[NiFe] hydrogenase maturation in Acetonema longum DSM 6540

Class: Protein modification. Proteins placed by automatic annotation (unreviewed entries).

Member. Genes: ALO_09899 (F7NIS7)
  C-terminal L-cysteinyl-[HypE protein] + carbamoyl phosphate + ATP + H2O = C-terminal S-carboxamide-L-cysteinyl-[HypE protein] + AMP + phosphate + diphosphate + H(+) [RHEA:55636]
